MapMan bin: External stimuli response > symbiont > arbuscule branching
Species: Oryza alta
Database: MapMan bin assignment (PLAZA 5.0)
Identifier: 26.10.2
Parent bin: External stimuli response > symbiont
Child terms with annotated genes: External stimuli response > symbiont > arbuscule branching > GRAS transcription factor (RAM1) (2); External stimuli response > symbiont > arbuscule branching > transcription factor (RAD1) (4)

External stimuli response > symbiont > arbuscule branching > GRAS transcription factor (RAM1) (2):
- GWHGAZTO012098
- GWHGAZTO064144

External stimuli response > symbiont > arbuscule branching > transcription factor (RAD1) (4):
- GWHGAZTO006480
- GWHGAZTO012098
- GWHGAZTO058818
- GWHGAZTO064144
